Gluconeogenesis in Tritrichomonas foetus

Class: Carbohydrate biosynthesis. Proteins placed by automatic annotation (unreviewed entries).

Member: triose-phosphate isomerase (EC 5.3.1.1). Genes: TPIP1 (TRFO_26302, A0A1J4K874), TRFO_15188 (A0A1J4KT30)
  D-glyceraldehyde 3-phosphate = dihydroxyacetone phosphate [RHEA:18585]
